Organism: Nocardiopsis gilva YIM 90087. Proteins placed by automatic annotation (unreviewed entries).

Other members. Genes: efp (CDO52_11995, A0A223S5N2)

Pathway: polypeptide chain elongation (protein biosynthesis) in Nocardiopsis gilva YIM 90087.
